DNA damage response > homologous recombination repair (HR) > BRCC DNA-damage response complex
Sorghum bicolor, MapMan bin assignment (PLAZA 5.0)

Identifier: 14.3.2
Parent bin: DNA damage response > homologous recombination repair (HR)
Child terms with annotated genes: DNA damage response > homologous recombination repair (HR) > BRCC DNA-damage response complex > component BRCC36 (1); DNA damage response > homologous recombination repair (HR) > BRCC DNA-damage response complex > component BRCC45 (1); DNA damage response > homologous recombination repair (HR) > BRCC DNA-damage response complex > component RAD51 (3); DNA damage response > homologous recombination repair (HR) > BRCC DNA-damage response complex > component NBA1 (1)

DNA damage response > homologous recombination repair (HR) > BRCC DNA-damage response complex > component BRCC36 (1):
- LOC8068998 (lys-63-specific deubiquitinase BRCC36)

DNA damage response > homologous recombination repair (HR) > BRCC DNA-damage response complex > component BRCC45 (1):
- LOC110431319 (BRCA1-A complex subunit BRE)

DNA damage response > homologous recombination repair (HR) > BRCC DNA-damage response complex > component RAD51 (3):
LOC8057258 LOC8064090 LOC8079105

DNA damage response > homologous recombination repair (HR) > BRCC DNA-damage response complex > component NBA1 (1):
LOC8071322
